Pentose phosphate pathway in Fictibacillus phosphorivorans G25-29

Genome GCF_001629705.1 (Bacilli); 6 of 8 orthologous groups present.

- Zwf, Glucose-6-phosphate dehydrogenase (COG0364; EC 1.1.1.49): ABE65_RS09345 (WP_066393979.1, 500 aa)
  D-glucose 6-phosphate + NADP(+) = 6-phospho-D-glucono-1,5-lactone + NADPH + H(+)
- Pgl, 6-phosphogluconolactonase (COG0363; EC 3.1.1.31): ABE65_RS16195 (WP_066397097.1, 239 aa), ABE65_RS18570 (WP_066398250.1, 246 aa)
  6-phospho-D-glucono-1,5-lactone + H2O = 6-phospho-D-gluconate + H(+)
- Rpe, Ribulose-5-phosphate 3-epimerase (COG0036; EC 5.1.3.1): ABE65_RS08395 (WP_066393558.1, 215 aa)
  D-ribulose 5-phosphate = D-xylulose 5-phosphate
- RpiB, Ribose 5-phosphate isomerase B (COG0698; EC 5.3.1.6): ABE65_RS20110 (WP_066398975.1, 146 aa)
  aldehydo-D-ribose 5-phosphate = D-ribulose 5-phosphate
- TktA, Transketolase (COG0021; EC 2.2.1.1): ABE65_RS09145 (WP_066393897.1, 667 aa)
  D-sedoheptulose 7-phosphate + D-glyceraldehyde 3-phosphate = aldehydo-D-ribose 5-phosphate + D-xylulose 5-phosphate
- TalB, Transaldolase (COG0176; EC 2.2.1.2): ABE65_RS20235 (WP_066399032.1, 216 aa)
  D-sedoheptulose 7-phosphate + D-glyceraldehyde 3-phosphate = D-erythrose 4-phosphate + beta-D-fructose 6-phosphate
Not found in this genome: Gnd (COG0362), RpiA (COG0120)
